Nitrogen metabolism - Penaeus japonicus (kuruma prawn)
KEGG pathway pja00910
Organism: Penaeus japonicus (kuruma prawn) (Eukaryotes > Animals > other Arthropods > Crustaceans)
Projected from a reference pathway through KEGG orthologs, so not all of it need apply to this organism.
Class: Metabolism > Energy metabolism

[Reactions]
Ammonia => L-Glutamine. ATP + L-Glutamate + Ammonia <=> ADP + Orthophosphate + L-Glutamine (R00253, EC 6.3.1.2). Catalysed by glutamine synthetase: 122251869, 122251870, 122251871, 122251872, 122265943.
L-Glutamate <=> Ammonia. L-Glutamate + NAD+ + H2O <=> 2-Oxoglutarate + Ammonia + NADH + H+ (R00243, EC 1.4.1.3). Catalysed by glutamate dehydrogenase (NAD(P)+): Gdh (122246144).
L-Glutamate <=> Ammonia. L-Glutamate + NADP+ + H2O <=> 2-Oxoglutarate + Ammonia + NADPH + H+ (R00248, EC 1.4.1.3). Catalysed by glutamate dehydrogenase (NAD(P)+): Gdh.
L-Glutamine => L-Glutamate. 2 L-Glutamate + NAD+ <=> L-Glutamine + 2-Oxoglutarate + NADH + H+ (R00093, EC 1.4.1.14). Catalysed by glutamate synthase (NADH): 122255183.
CO2 => HCO3-. HCO3- + H+ <=> CO2 + H2O (R10092, EC 4.2.1.1). Catalysed by carbonic anhydrase: 122248396; carbonic anhydrase: CAHbeta (122249091); carbonic anhydrase: LOC122246546 (122246546); carbonic anhydrase 2: 122266655; carbonic anhydrase 4: 122259021.
